# Coenzyme metabolism > iron-sulfur cluster assembly machinery > plastidial SUF system > assembly phase > SUF-SE sulfur transfer complex

Organism: Marchantia polymorpha
Source: MapMan bin assignment (MapMan store resource 538)

Coenzyme metabolism > iron-sulfur cluster assembly machinery > plastidial SUF system > assembly phase > SUF-SE sulfur transfer complex > cysteine desulfurase component NFS2 (1):
- mapoly0010s0063

Coenzyme metabolism > iron-sulfur cluster assembly machinery > plastidial SUF system > assembly phase > SUF-SE sulfur transfer complex > cysteine desulfurase activator component SUF-E2/3 (1):
- mapoly0102s0027

Identifier: 7.11.1.1.2
Parent bin: Coenzyme metabolism > iron-sulfur cluster assembly machinery > plastidial SUF system > assembly phase
Child terms with annotated genes: Coenzyme metabolism > iron-sulfur cluster assembly machinery > plastidial SUF system > assembly phase > SUF-SE sulfur transfer complex > cysteine desulfurase component NFS2 (1); Coenzyme metabolism > iron-sulfur cluster assembly machinery > plastidial SUF system > assembly phase > SUF-SE sulfur transfer complex > cysteine desulfurase activator component SUF-E2/3 (1)
